Pathway: Carbon fixation pathways in prokaryotes - Alicyclobacillus sp. SO9
KEGG pathway alic00720
Organism: Alicyclobacillus sp. SO9 (Prokaryotes > Bacteria > Bacilli > Alicyclobacillus)
Projected from a reference pathway through KEGG orthologs, so not all of it need apply to this organism.
Only part of this genome's gene assignments is listed here.
Class: Metabolism > Energy metabolism

## Reductive citrate cycle (Arnon-Buchanan cycle) (module M00173, partly present)
Step 1: Acetyl-CoA => Pyruvate. 2 Reduced ferredoxin + Acetyl-CoA + CO2 + 2 H+ <=> 2 Oxidized ferredoxin + Pyruvate + CoA (R01196, EC 1.2.7.1, 1.2.7.11). Catalysed by pyruvate ferredoxin oxidoreductase gamma subunit: GI364_09420; 2-oxoglutarate/2-oxoacid ferredoxin oxidoreductase subunit beta: GI364_08175.
Step 2: Pyruvate => Phosphoenolpyruvate. Reaction R00199 or R00206.
Step 3: Phosphoenolpyruvate => Oxaloacetate. Orthophosphate + Oxaloacetate <=> H2O + Phosphoenolpyruvate + CO2 (R00345, EC 4.1.1.31). Catalysed by phosphoenolpyruvate carboxylase: ppc (GI364_20030).
Step 4: Oxaloacetate => (S)-Malate. (S)-Malate + NAD+ <=> Oxaloacetate + NADH + H+ (R00342, EC 1.1.1.37). Catalysed by malate dehydrogenase: mdh (GI364_19230).
Step 5: (S)-Malate <=> Fumarate. Reaction R01082.
Step 6: Fumarate <=> Succinate. Quinone + Succinate <=> Hydroquinone + Fumarate (R02164, EC 1.3.5.1). Catalysed by succinate dehydrogenase flavoprotein subunit: sdhA (GI364_13730); succinate dehydrogenase iron-sulfur subunit: sdhB (GI364_13725); succinate dehydrogenase iron-sulfur subunit: GI364_06830.
Step 7: Succinate => Succinyl-CoA. ATP + Succinate + CoA <=> ADP + Orthophosphate + Succinyl-CoA (R00405, EC 6.2.1.5). Catalysed by succinyl-CoA synthetase alpha subunit: sucD (GI364_10650); succinyl-CoA synthetase beta subunit: sucC (GI364_10645).
Step 8: Succinyl-CoA => 2-Oxoglutarate. 2 Reduced ferredoxin + Succinyl-CoA + CO2 + 2 H+ <=> 2 Oxidized ferredoxin + 2-Oxoglutarate + CoA (R01197, EC 1.2.7.11, 1.2.7.3). Catalysed by 2-oxoglutarate/2-oxoacid ferredoxin oxidoreductase subunit beta: GI364_08175.
Step 9: 2-Oxoglutarate => Isocitrate. Isocitrate + NADP+ <=> 2-Oxoglutarate + CO2 + NADPH + H+ (R00267, EC 1.1.1.42). Catalysed by isocitrate dehydrogenase: icd (GI364_19235).
Step 10: Isocitrate => cis-Aconitate. Isocitrate <=> cis-Aconitate + H2O (R01900, EC 4.2.1.3). Catalysed by aconitate hydratase A / 2-methylisocitrate dehydratase: acnA (GI364_04390), acnA (GI364_07090).
Step 11: cis-Aconitate => Citrate. Citrate <=> cis-Aconitate + H2O (R01325, EC 4.2.1.3). Catalysed by aconitate hydratase A / 2-methylisocitrate dehydratase: acnA.
Step 12: Citrate => (3S)-Citryl-CoA. Reaction R01322.
Step 13: (3S)-Citryl-CoA => Oxaloacetate + Acetyl-CoA. Reaction R00354.

## Further reactions
- Acetyl-CoA => Malonyl-CoA. ATP + Acetyl-CoA + HCO3- <=> ADP + Orthophosphate + Malonyl-CoA (R00742, EC 6.4.1.2). Catalysed by acetyl-CoA carboxylase carboxyl transferase subunit alpha: GI364_19265.
- Acetoacetyl-CoA => Acetyl-CoA. 2 Acetyl-CoA <=> CoA + Acetoacetyl-CoA (R00238, EC 2.3.1.9). Catalysed by acetyl-CoA C-acetyltransferase: GI364_04605.
